Path2Models BMID000000142661: Lysine degradation
Organism: Erwinia sp. (strain Ejp617)
8 reactions and 8 genes.
The model assigns no subsystems; reactions are grouped by the KEGG pathway of their KEGG reaction, so a group may be only a fragment of its pathway. Arrows are two-way because the pipeline did not curate directions.

reaction | equation | compartment | EC | gene rule | PMID
(S)-3-Hydroxybutanoyl-CoA hydro-lyase | H2O + crotonoyl-CoA(4-) <-> (S)-3-hydroxybutanoyl-CoA(4-) | intracellular | 4.2.1.-, 4.2.1.116, 4.2.1.17, 4.2.1.55 | EJP617_14310 or EJP617_34880 | -
(S)-3-Hydroxybutanoyl-CoA:NAD+ oxidoreductase | H(+) + NADH(2-) + acetoacetyl-CoA(4-) <-> (S)-3-hydroxybutanoyl-CoA(4-) + NAD(+) | intracellular | 1.1.1.157, 1.1.1.211, 1.1.1.35 | EJP617_14310 or EJP617_34880 | -
4-Trimethylammoniobutanal:NAD+ 1-oxidoreductase | H2O + NAD(+) + 4-trimethylammoniobutanal <-> 2 H(+) + NADH(2-) + 4-(trimethylammonio)butanoate | intracellular | 1.2.1.3, 1.2.1.47 | EJP617_31840 | -
Butanoyl-CoA:(acceptor) 2,3-oxidoreductase | H(+) + NADH(2-) + crotonoyl-CoA(4-) <-> butanoyl-CoA + NAD(+) | intracellular | 1.3.1.44, 1.3.8.1, 1.3.99.2 | EJP617_20080 | -
Acetyl-CoA:acetyl-CoA C-acetyltransferase | CoA + acetoacetyl-CoA(4-) <-> 2 acetyl-CoA(4-) | intracellular | 2.3.1.16, 2.3.1.9 | EJP617_02970 | -
2-Oxoadipate:lipoamde 2-oxidoreductase(decarboxylating and acceptor-succinylating) | 2 H(+) + 2-oxoadipate(2-) + Enzyme N6-(lipoyl)lysine <-> CO(2) + [Dihydrolipoyllysine-residue succinyltransferase] S-glutaryldihydrolipoyllysine | intracellular | 1.2.4.2 | EJP617_22910 | -
Glutaryl-CoA:dihydrolipoamide S-succinyltransferase | dihydrolipoylprotein + glutaryl-CoA(5-) <-> CoA + [Dihydrolipoyllysine-residue succinyltransferase] S-glutaryldihydrolipoyllysine | intracellular | 2.3.1.61 | EJP617_22920 | -
L-lysine,NADPH:oxygen oxidoreductase (6-hydroxylating) | H2O + N(6)-hydroxy-L-lysine zwitterion + NADP(+) <-> dioxygen + NADPH + L-lysinium(1+) | intracellular | 1.14.13.59 | EJP617_07270 | -

Genes: EJP617_14310, EJP617_34880, EJP617_02970, EJP617_22910, EJP617_07270, EJP617_31840, EJP617_22920, EJP617_20080